Asparagine biosynthesis III

Organism: Brachypodium distachyon
Source: Plant Reactome R-BDI-1119354; GO: L-asparagine biosynthetic process (GO:0070981)

Inferred computationally, by protein orthology, from the curated rice pathway; names of forms and residue numbers follow that pathway's proteins.

Parent pathway: Amino acid biosynthesis

Steps (the source gives no order):

Step 1: Formation of L-Asn catalyzed by asparagine synthase
Reaction: L-Gln + L-Asp + ATP + H2O => PPi + L-Glu + L-Asn + AMP
Location: cytosol
Catalyst: asparagine synthetase, asparagine synthase (glutamine-hydrolyzing) activity (EC 6.3.5.4)
Where:
  L-Gln = L-glutamine zwitterion
  L-Asp = L-aspartate(1-)
  L-Glu = L-glutamate(1-)
  L-Asn = L-asparagine zwitterion
  asparagine synthetase = any of LOC100830419, LOC100830770
Follows, from another pathway: Aspartate aminotransferase (in Aspartate biosynthesis I)

Step 2: Aspartate--ammonia ligase
Reaction: L-Asp + NH3 + ATP => PPi + L-Asn + AMP
Location: cytosol
Catalyst: asparagine synthetase, aspartate-ammonia ligase activity (EC 6.3.1.1)

Genes (2): LOC100830419, LOC100830770